L-tryptophan biosynthesis in Candidatus Methylospira mobilis

Class: Amino-acid biosynthesis. Proteins placed by automatic annotation (unreviewed entries).

Sub-pathway: L-tryptophan from chorismate
Step 1 of 5: anthranilate synthase (EC 4.1.3.27). Genes: trpE (F6R98_02405, A0A5Q0BHG4)
  chorismate + L-glutamine = anthranilate + pyruvate + L-glutamate + H(+) [RHEA:21732]
Step 2 of 5: anthranilate phosphoribosyltransferase (EC 2.4.2.18). Genes: trpD (F6R98_02395, A0A5Q0BS54)
  N-(5-phospho-beta-D-ribosyl)anthranilate + diphosphate = 5-phospho-alpha-D-ribose 1-diphosphate + anthranilate [RHEA:11768]
Step 3 of 5: phosphoribosylanthranilate isomerase (EC 5.3.1.24). Genes: trpF (F6R98_08000, A0A5Q0BKB5)
  N-(5-phospho-beta-D-ribosyl)anthranilate = 1-(2-carboxyphenylamino)-1-deoxy-D-ribulose 5-phosphate [RHEA:21540]
Step 4 of 5: indole-3-glycerol-phosphate synthase (EC 4.1.1.48). Genes: trpC (F6R98_02390, A0A5Q0BCM5)
  1-(2-carboxyphenylamino)-1-deoxy-D-ribulose 5-phosphate + H(+) = (1S,2R)-1-C-(indol-3-yl)glycerol 3-phosphate + CO2 + H2O [RHEA:23476]
Step 5 of 5: tryptophan synthase (EC 4.2.1.20). Genes: trpA (F6R98_08010, A0A5Q0BGA2), trpB (F6R98_08005, A0A5Q0BKB7)
  (1S,2R)-1-C-(indol-3-yl)glycerol 3-phosphate + L-serine = D-glyceraldehyde 3-phosphate + L-tryptophan + H2O [RHEA:10532]
